Organism: Capronia epimyces CBS 606.96. Proteins placed by automatic annotation (unreviewed entries).

Sub-pathway: L-ornithine and urea from L-arginine
Step 1 of 1: arginase (EC 3.5.3.1). Genes: A1O3_02928 (W9YKX3)
  L-arginine + H2O = urea + L-ornithine [RHEA:20569]

Pathway: urea cycle (nitrogen metabolism) in Capronia epimyces CBS 606.96.
